Organism: Acetobacter orientalis. Proteins placed by automatic annotation (unreviewed entries).

Sub-pathway: D-alanine from L-alanine
Step 1 of 1: alanine racemase (EC 5.1.1.1). Genes: Abor_007_068 (A0A0D6NI72)
  L-alanine = D-alanine [RHEA:20249]

Pathway: D-alanine biosynthesis (amino-acid biosynthesis) in Acetobacter orientalis.
